Riboflavin metabolism in Ornithorhynchus anatinus
Subsystem of Path2Models BMID000000141074, a genome-scale metabolic model of Ornithorhynchus anatinus. It holds 7 reactions and 10 genes.
The model assigns no subsystems; reactions are grouped by the KEGG pathway of their KEGG reaction, so a group may be only a fragment of its pathway. Arrows are two-way because the pipeline did not curate directions.

1. Hydroquinone:oxygen oxidoreductase (MNXR15031_i), EC 1.14.18.1
   2 H2O + 2 1,4-benzoquinone <=> 2 hydroquinone + dioxygen  (intracellular)
   Genes: TYR

2. FAD nucleotidohydrolase (MNXR55354_i), EC 3.6.1.18, 3.6.1.9
   H2O + FAD <=> 2 H(+) + AMP + flavin mononucleotide  (intracellular)
   Genes: ENPP3 or ENPP1

3. ATP:FMN adenylyltransferase (MNXR55426_i), EC 2.7.7.2
   H(+) + ATP + flavin mononucleotide <=> diphosphate(3-) + FAD  (intracellular)
   Genes: FLAD1

4. riboflavin-5-phosphate phosphohydrolase (acid optimum) (MNXR54973_i), EC 3.1.3.-, 3.1.3.2
   H2O + flavin mononucleotide <=> riboflavin + phosphate  (intracellular)
   Genes: ACP1 or ACP3 or ACP6 or ACP2

5. ATP:riboflavin 5'-phosphotransferase (MNXR55877_i), EC 2.7.1.26
   H(+) + flavin mononucleotide + ADP <=> riboflavin + ATP  (intracellular)
   Genes: RFK

6. CTP:riboflavin 5'-phosphotransferase (MNXR57281_i), EC 2.7.1.161
   H(+) + CDP + flavin mononucleotide <=> riboflavin + CTP(3-)  (intracellular)
   Genes: RFK

7. FADH2:NADP+ oxidoreductase (MNXR55358_i), EC 1.5.1.30, 1.5.1.45
   2 H(+) + NADPH + FAD <=> H(+) + FADH2 + NADP(+)  (intracellular)
   Genes: BLVRB